Phytohormone action > signalling peptides > CRP (cysteine-rich-peptide) category > RALF/RALFL-peptide activity > RALF-peptide receptor (CrRLK1L)
Arabidopsis thaliana, MapMan bin assignment (PLAZA 5.0)

Identifier: 11.10.2.4.2
Parent bin: Phytohormone action > signalling peptides > CRP (cysteine-rich-peptide) category > RALF/RALFL-peptide activity

Genes assigned to this bin (15):
- AT2G39360 (Protein kinase superfamily protein)
- HERK1 (hercules receptor kinase 1)
- AT5G24010 (Protein kinase superfamily protein)
- AT2G23200 (Protein kinase superfamily protein)
- ANX2 (Malectin/receptor-like protein kinase family protein)
- ANX1 (Malectin/receptor-like protein kinase family protein)
- AT2G21480 (Malectin/receptor-like protein kinase family protein)
- AT5G61350 (Protein kinase superfamily protein)
- HERK2 (hercules receptor kinase 2)
- FER (Malectin/receptor-like protein kinase family protein)
- AT5G39000 (Malectin/receptor-like protein kinase family protein)
- THE1 (protein kinase family protein)
- AT5G38990 (Malectin/receptor-like protein kinase family protein)
- AT5G59700 (Protein kinase superfamily protein)
- AT4G39110 (Malectin/receptor-like protein kinase family protein)
